A KEGG organism pathway
Organism: Deinococcus soli (ex Cha et al. 2016) (Prokaryotes > Bacteria > Deinococcota > Deinococcus)
Derived from the reference map by orthology, which does not show that the pathway is active here.
Only part of this genome's gene assignments is listed here.

## Reactions
* di-trans,poly-cis-Undecaprenyl diphosphate => di-trans,poly-cis-Undecaprenyl phosphate. di-trans,poly-cis-Undecaprenyl diphosphate + H2O <=> di-trans,poly-cis-Undecaprenyl phosphate + Orthophosphate (R05627, EC 3.6.1.27). Catalysed by undecaprenyl-diphosphatase: SY84_02415.
* UDP-N-acetyl-D-glucosamine + di-trans,poly-cis-Undecaprenyl phosphate => N-Acetyl-alpha-D-glucosaminyl-diphospho-ditrans,octacis-undecaprenol. UDP-N-acetyl-D-glucosamine + di-trans,poly-cis-Undecaprenyl phosphate <=> N-Acetyl-alpha-D-glucosaminyl-diphospho-ditrans,octacis-undecaprenol + UMP (R12859, EC 2.7.8.33). Catalysed by UDP-GlcNAc:undecaprenyl-phosphate/decaprenyl-phosphate GlcNAc-1-phosphate transferase: SY84_00465.
* N-Acetyl-alpha-D-glucosaminyl-diphospho-ditrans,octacis-undecaprenol + UDP-N-acetyl-D-mannosamine => N-Acetyl-beta-D-mannosaminyl-(1->4)-N-acetyl-alpha-D-glucosaminyl-diphospho-ditrans,octacis-undecaprenol. UDP-N-acetyl-D-mannosamine + N-Acetyl-alpha-D-glucosaminyl-diphospho-ditrans,octacis-undecaprenol <=> N-Acetyl-beta-D-mannosaminyl-(1->4)-N-acetyl-alpha-D-glucosaminyl-diphospho-ditrans,octacis-undecaprenol + UDP (R06129, EC 2.4.1.187). Catalysed by N-acetylglucosaminyldiphosphoundecaprenol N-acetyl-beta-D-mannosaminyltransferase: SY84_00265.
* UDP-D-glucose + 1,2-Diacyl-sn-glycerol => beta-Glc-DAG. UDP-D-glucose + 1,2-Diacyl-sn-glycerol <=> UDP + beta-Glc-DAG (R12898, EC 2.4.1.315). Catalysed by processive 1,2-diacylglycerol beta-glucosyltransferase: SY84_15500.
* UDP-D-glucose + beta-Glc-DAG => Glc2-DAG. UDP-D-glucose + beta-Glc-DAG <=> UDP + Glc2-DAG (R12899, EC 2.4.1.315). Catalysed by processive 1,2-diacylglycerol beta-glucosyltransferase: SY84_15500.
* UDP-D-glucose + 1,2-Diacyl-sn-glycerol => alpha-Glc-DAG. UDP-D-glucose + 1,2-Diacyl-sn-glycerol <=> UDP + alpha-Glc-DAG (R12902, EC 2.4.1.337). Catalysed by 1,2-diacylglycerol 3-alpha-glucosyltransferase: SY84_13535.

This pathway is Teichoic acid biosynthesis - Deinococcus soli (ex Cha et al. 2016).
KEGG pathway dch00552
Class: Metabolism > Glycan biosynthesis and metabolism

Teichoic acids (TAs) are a class of cell surface glycopolymers found in the cell wall of Gram-positive bacteria. They are anionic polymers consisting of glycerol phosphate (GroP) or ribitol phosphate (RboP) repeat units linked by phosphodiester bonds. There are two types of teichoic acids: wall teichoic acid (WTA), which is attached to peptidoglycan by a disaccharide linkage unit, and lipoteichoic acid (LTA), which is attached to the plasma membrane by the Glc-DAG anchor. The repat units of both WTA and LTA may further be modified by glycosyl residues and/or D-alanine esters, generating structural variations.
